Protein pupylation in Gordonia namibiensis NBRC 108229

Class: Protein modification. Proteins placed by automatic annotation (unreviewed entries).

Other members. Genes: pafA (GONAM_01_00200, K6WGL8)
